GAPFILLING (hanpo-GEM): Reactions with no subsystem (part 10 of 16)
Organism: Ogataea polymorpha
2194 reactions and 362 genes.

1269. lysoPE (1-16:0) linoleoyl-CoA acyltransferase, lipid particle (t_1063)
   1-acylglycerophosphoethanolamine (16:0) + linoleoyl-CoA => CoA + phosphatidylethanolamine (1-16:0, 2-18:2)  (lipid particle)
   Genes: Hanpo2_15386 or Hanpo2_15530 or Hanpo2_95275
   Note: Included by getModelFromHomology

1270. PE phospholipase A2 (1-16:0, 2-18:2), lipid particle (t_1075)
   H2O + phosphatidylethanolamine (1-16:0, 2-18:2) => H+ + 1-acylglycerophosphoethanolamine (16:0) + linoleate  (lipid particle)
   Genes: Hanpo2_17449 or Hanpo2_98096
   Note: Included by getModelFromHomology

1271. 1-acylglycerophosphoethanolamine (16:0) transport, ER membrane-lipid particle (r_3751)
   1-acylglycerophosphoethanolamine (16:0) [endoplasmic reticulum membrane] <=> 1-acylglycerophosphoethanolamine (16:0) [lipid particle]
   Note: Modeling reaction required for intercellular transport, gene unknown

1272. lysoPE (1-16:0) linolenoyl-CoA acyltransferase, lipid particle (t_1067)
   1-acylglycerophosphoethanolamine (16:0) + linolenoyl-CoA => CoA + phosphatidylethanolamine (1-16:0, 2-18:3)  (lipid particle)
   Genes: Hanpo2_15386 or Hanpo2_15530 or Hanpo2_95275
   Note: Included by getModelFromHomology

1273. PE phospholipase A2 (1-16:0, 2-18:3), lipid particle (t_1079)
   H2O + phosphatidylethanolamine (1-16:0, 2-18:3) => H+ + 1-acylglycerophosphoethanolamine (16:0) + linolenate  (lipid particle)
   Genes: Hanpo2_17449 or Hanpo2_98096
   Note: Included by getModelFromHomology

1274. fatty-acid--CoA ligase (linolenoyl-CoA), lipid particle (t_1083)
   CoA + ATP + linolenate => diphosphate + AMP + linolenoyl-CoA  (lipid particle)
   Genes: Hanpo2_15190 or Hanpo2_15190
   Note: Included by getModelFromHomology

1275. 1-acyl-sn-glycerol-3-phosphate acyltransferase (1-16:0, 2-18:3), lipid particle (t_0211)
   1-acyl-sn-glycerol 3-phosphate (16:0) + linolenoyl-CoA => CoA + phosphatidate (1-16:0, 2-18:3)  (lipid particle)
   Genes: Hanpo2_15775
   Note: Included by getModelFromHomology

1276. 1-acyl-sn-glycerol-3-phosphate acyltransferase (1-18:0, 2-18:3), lipid particle (t_0212)
   1-acyl-sn-glycerol 3-phosphate (18:0) + linolenoyl-CoA => CoA + phosphatidate (1-18:0, 2-18:3)  (lipid particle)
   Genes: Hanpo2_15775
   Note: Included by getModelFromHomology

1277. 1-acyl-sn-glycerol-3-phosphate acyltransferase (1-18:3, 2-18:3), lipid particle (t_0213)
   linolenoyl-CoA + 1-acyl-sn-glycerol 3-phosphate (18:3) => CoA + phosphatidate (1-18:3, 2-18:3)  (lipid particle)
   Genes: Hanpo2_15775
   Note: Included by getModelFromHomology

1278. lysoPE (1-18:0) linolenoyl-CoA acyltransferase, lipid particle (t_1068)
   1-acylglycerophosphoethanolamine (18:0) + linolenoyl-CoA => CoA + phosphatidylethanolamine (1-18:0, 2-18:3)  (lipid particle)
   Genes: Hanpo2_15386 or Hanpo2_15530 or Hanpo2_95275
   Note: Included by getModelFromHomology

1279. PE phospholipase A2 (1-18:0, 2-18:3), lipid particle (t_1080)
   H2O + phosphatidylethanolamine (1-18:0, 2-18:3) => H+ + 1-acylglycerophosphoethanolamine (18:0) + linolenate  (lipid particle)
   Genes: Hanpo2_17449 or Hanpo2_98096
   Note: Included by getModelFromHomology

1280. 1-acylglycerophosphoethanolamine (18:0) transport, ER membrane-lipid particle (r_3753)
   1-acylglycerophosphoethanolamine (18:0) [endoplasmic reticulum membrane] <=> 1-acylglycerophosphoethanolamine (18:0) [lipid particle]
   Note: Modeling reaction required for intercellular transport, gene unknown

1281. lysoPE (1-18:0) linoleoyl-CoA acyltransferase, lipid particle (t_1064)
   1-acylglycerophosphoethanolamine (18:0) + linoleoyl-CoA => CoA + phosphatidylethanolamine (1-18:0, 2-18:2)  (lipid particle)
   Genes: Hanpo2_15386 or Hanpo2_15530 or Hanpo2_95275
   Note: Included by getModelFromHomology

1282. PE phospholipase A2 (1-18:0, 2-18:2), lipid particle (t_1076)
   H2O + phosphatidylethanolamine (1-18:0, 2-18:2) => H+ + 1-acylglycerophosphoethanolamine (18:0) + linoleate  (lipid particle)
   Genes: Hanpo2_17449 or Hanpo2_98096
   Note: Included by getModelFromHomology

1283. lysoPE (1-18:3) linolenoyl-CoA acyltransferase, lipid particle (t_1069)
   linolenoyl-CoA + 1-acylglycerophosphoethanolamine (18:3) => CoA + phosphatidylethanolamine (1-18:3, 2-18:3)  (lipid particle)
   Genes: Hanpo2_15386 or Hanpo2_15530 or Hanpo2_95275
   Note: Included by getModelFromHomology

1284. PE phospholipase A2 (1-18:3, 2-18:3), lipid particle (t_1081)
   H2O + phosphatidylethanolamine (1-18:3, 2-18:3) => H+ + linolenate + 1-acylglycerophosphoethanolamine (18:3)  (lipid particle)
   Genes: Hanpo2_17449 or Hanpo2_98096
   Note: Included by getModelFromHomology

1285. lysoPE (1-18:3) oleoyl-CoA acyltransferase, lipid particle (t_1062)
   oleoyl-CoA + 1-acylglycerophosphoethanolamine (18:3) => CoA + phosphatidylethanolamine (1-18:3, 2-18:1)  (lipid particle)
   Genes: Hanpo2_15386 or Hanpo2_15530 or Hanpo2_95275
   Note: Included by getModelFromHomology

1286. PE phospholipase A2 (1-18:3, 2-18:1), lipid particle (t_1074)
   H2O + phosphatidylethanolamine (1-18:3, 2-18:1) => H+ + oleate + 1-acylglycerophosphoethanolamine (18:3)  (lipid particle)
   Genes: Hanpo2_17449 or Hanpo2_98096
   Note: Included by getModelFromHomology

1287. lysoPE (1-18:3) linoleoyl-CoA acyltransferase, lipid particle (t_1066)
   linoleoyl-CoA + 1-acylglycerophosphoethanolamine (18:3) => CoA + phosphatidylethanolamine (1-18:3, 2-18:2)  (lipid particle)
   Genes: Hanpo2_15386 or Hanpo2_15530 or Hanpo2_95275
   Note: Included by getModelFromHomology

1288. PE phospholipase A2 (1-18:3, 2-18:2), lipid particle (t_1078)
   H2O + phosphatidylethanolamine (1-18:3, 2-18:2) => H+ + linoleate + 1-acylglycerophosphoethanolamine (18:3)  (lipid particle)
   Genes: Hanpo2_17449 or Hanpo2_98096
   Note: Included by getModelFromHomology

1289. glycerol 3-phosphate transport, cytoplasm-lipid particle (r_3581)
   glycerol 3-phosphate [cytoplasm] <=> glycerol 3-phosphate [lipid particle]
   Note: Modeling reaction required for intercellular transport, gene unknown

1290. NADPH transport, cytoplasm-lipid particle (r_3583)
   NADPH [cytoplasm] <=> NADPH [lipid particle]
   Note: Modeling reaction required for intercellular transport, gene unknown

1291. ATP transport, cytoplasm-lipid particle (r_3585)
   ATP [cytoplasm] <=> ATP [lipid particle]
   Note: Modeling reaction required for intercellular transport, gene unknown

1292. AMP transport, cytoplasm-lipid particle (r_3586)
   AMP [cytoplasm] <=> AMP [lipid particle]
   Note: Modeling reaction required for intercellular transport, gene unknown

1293. diphosphate transport, cytoplasm-lipid particle (r_3587)
   diphosphate [cytoplasm] <=> diphosphate [lipid particle]
   Note: Modeling reaction required for intercellular transport, gene unknown

1294. H2O transport, cytoplasm-lipid particle (r_3596)
   H2O [cytoplasm] <=> H2O [lipid particle]
   Note: Modeling reaction required for intercellular transport, gene unknown

1295. ATP transport, cytoplasm-cell envelope (r_3601)
   ATP [cytoplasm] <=> ATP [cell envelope]
   Note: Modeling reaction required for intercellular transport, gene unknown

1296. ADP transport, cytoplasm-cell envelope (r_3602)
   ADP [cytoplasm] <=> ADP [cell envelope]
   Note: Modeling reaction required for intercellular transport, gene unknown

1297. H+ transport, cytoplasm-cell envelope (r_3603)
   H+ [cytoplasm] <=> H+ [cell envelope]
   Note: Modeling reaction required for intercellular transport, gene unknown

1298. H2O transport, cytoplasm-cell envelope (r_3604)
   H2O [cytoplasm] <=> H2O [cell envelope]
   Note: Modeling reaction required for intercellular transport, gene unknown

1299. phosphate transport, cytoplasm-cell envelope (r_3605)
   phosphate [cytoplasm] <=> phosphate [cell envelope]
   Note: Modeling reaction required for intercellular transport, gene unknown

1300. icosanoyl-CoA transport, cell envelope-cytoplasm (r_3612)
   icosanoyl-CoA [cell envelope] <=> icosanoyl-CoA [cytoplasm]
   Note: Modeling reaction required for intercellular transport, gene unknown

1301. icosanoyl-CoA transport, cytoplasm-ER membrane (r_3521)
   icosanoyl-CoA [cytoplasm] <=> icosanoyl-CoA [endoplasmic reticulum membrane]
   Note: Modeling reaction required for intercellular transport, gene unknown

1302. tetracosanoyl-CoA transport, cell envelope-cytoplasm (r_3614)
   tetracosanoyl-CoA [cell envelope] <=> tetracosanoyl-CoA [cytoplasm]
   Note: Modeling reaction required for intercellular transport, gene unknown

1303. tetracosanoyl-CoA transport (r_2063)
   tetracosanoyl-CoA [cytoplasm] <=> tetracosanoyl-CoA [endoplasmic reticulum]
   Note: Modeling reaction required for intercellular transport, gene unknown

1304. tetracosanoyl-CoA transport, cytoplasm-ER membrane (r_3523)
   tetracosanoyl-CoA [cytoplasm] <=> tetracosanoyl-CoA [endoplasmic reticulum membrane]
   Note: Modeling reaction required for intercellular transport, gene unknown

1305. fatty-acid--CoA ligase (lignoceric acid), ER membrane (r_2214)
   CoA + ATP + lignoceric acid <=> tetracosanoyl-CoA + AMP + diphosphate  (endoplasmic reticulum membrane)
   Genes: Hanpo2_16723
   Note: Included by getModelFromHomology

1306. tetracosanoyl-CoA transport, lipid particle-cytoplasm (r_3599)
   tetracosanoyl-CoA [lipid particle] <=> tetracosanoyl-CoA [cytoplasm]
   Note: Modeling reaction required for intercellular transport, gene unknown

1307. hexacosanoyl-CoA transport, cell envelope-cytoplasm (r_3615)
   hexacosanoyl-CoA [cell envelope] <=> hexacosanoyl-CoA [cytoplasm]
   Note: Modeling reaction required for intercellular transport, gene unknown

1308. hexacosanoyl-CoA transport (r_1833)
   hexacosanoyl-CoA [cytoplasm] <=> hexacosanoyl-CoA [endoplasmic reticulum]
   Note: Modeling reaction required for intercellular transport, gene unknown

1309. hexacosanoyl-CoA transport, cytoplasm-ER membrane (r_3524)
   hexacosanoyl-CoA [cytoplasm] <=> hexacosanoyl-CoA [endoplasmic reticulum membrane]
   Note: Modeling reaction required for intercellular transport, gene unknown

1310. fatty-acid--CoA ligase (cerotic acid), ER membrane (r_2215)
   CoA + ATP + cerotic acid <=> hexacosanoyl-CoA + AMP + diphosphate  (endoplasmic reticulum membrane)
   Genes: Hanpo2_16723
   Note: Included by getModelFromHomology

1311. hexacosanoyl-CoA transport, lipid particle-cytoplasm (r_3600)
   hexacosanoyl-CoA [lipid particle] <=> hexacosanoyl-CoA [cytoplasm]
   Note: Modeling reaction required for intercellular transport, gene unknown

1312. 1-phosphatidyl-1D-myo-inositol 4,5-bisphosphate (1-16:0, 2-16:1) transport, cell envelope-cytoplasm (r_3616)
   1-phosphatidyl-1D-myo-inositol 4,5-bisphosphate (1-16:0, 2-16:1) [cell envelope] <=> 1-phosphatidyl-1D-myo-inositol 4,5-bisphosphate (1-16:0, 2-16:1) [cytoplasm]
   Note: Modeling reaction required for intercellular transport, gene unknown

1313. 1-phosphatidyl-1D-myo-inositol 4,5-bisphosphate (1-16:0, 2-16:1) transport, nucleus-cytoplasm (r_3632)
   1-phosphatidyl-1D-myo-inositol 4,5-bisphosphate (1-16:0, 2-16:1) [nucleus] <=> 1-phosphatidyl-1D-myo-inositol 4,5-bisphosphate (1-16:0, 2-16:1) [cytoplasm]
   Note: Modeling reaction required for intercellular transport, gene unknown

1314. 1-phosphatidyl-1D-myo-inositol 4,5-bisphosphate (1-16:1, 2-16:1) transport, cell envelope-cytoplasm (r_3617)
   1-phosphatidyl-1D-myo-inositol 4,5-bisphosphate (1-16:1, 2-16:1) [cell envelope] <=> 1-phosphatidyl-1D-myo-inositol 4,5-bisphosphate (1-16:1, 2-16:1) [cytoplasm]
   Note: Modeling reaction required for intercellular transport, gene unknown

1315. 1-phosphatidyl-1D-myo-inositol 4,5-bisphosphate (1-16:1, 2-16:1) transport, nucleus-cytoplasm (r_3633)
   1-phosphatidyl-1D-myo-inositol 4,5-bisphosphate (1-16:1, 2-16:1) [nucleus] <=> 1-phosphatidyl-1D-myo-inositol 4,5-bisphosphate (1-16:1, 2-16:1) [cytoplasm]
   Note: Modeling reaction required for intercellular transport, gene unknown

1316. 1-phosphatidyl-1D-myo-inositol 4,5-bisphosphate (1-18:0, 2-16:1) transport, cell envelope-cytoplasm (r_3618)
   1-phosphatidyl-1D-myo-inositol 4,5-bisphosphate (1-18:0, 2-16:1) [cell envelope] <=> 1-phosphatidyl-1D-myo-inositol 4,5-bisphosphate (1-18:0, 2-16:1) [cytoplasm]
   Note: Modeling reaction required for intercellular transport, gene unknown

1317. 1-phosphatidyl-1D-myo-inositol 4,5-bisphosphate (1-18:0, 2-16:1) transport, nucleus-cytoplasm (r_3634)
   1-phosphatidyl-1D-myo-inositol 4,5-bisphosphate (1-18:0, 2-16:1) [nucleus] <=> 1-phosphatidyl-1D-myo-inositol 4,5-bisphosphate (1-18:0, 2-16:1) [cytoplasm]
   Note: Modeling reaction required for intercellular transport, gene unknown

1318. 1-phosphatidyl-1D-myo-inositol 4,5-bisphosphate (1-18:1, 2-16:1) transport, cell envelope-cytoplasm (r_3619)
   1-phosphatidyl-1D-myo-inositol 4,5-bisphosphate (1-18:1, 2-16:1) [cell envelope] <=> 1-phosphatidyl-1D-myo-inositol 4,5-bisphosphate (1-18:1, 2-16:1) [cytoplasm]
   Note: Modeling reaction required for intercellular transport, gene unknown

1319. 1-phosphatidyl-1D-myo-inositol 4,5-bisphosphate (1-18:1, 2-16:1) transport, nucleus-cytoplasm (r_3635)
   1-phosphatidyl-1D-myo-inositol 4,5-bisphosphate (1-18:1, 2-16:1) [nucleus] <=> 1-phosphatidyl-1D-myo-inositol 4,5-bisphosphate (1-18:1, 2-16:1) [cytoplasm]
   Note: Modeling reaction required for intercellular transport, gene unknown

1320. 1-phosphatidyl-1D-myo-inositol 4,5-bisphosphate (1-16:0, 2-18:1) transport, cell envelope-cytoplasm (r_3620)
   1-phosphatidyl-1D-myo-inositol 4,5-bisphosphate (1-16:0, 2-18:1) [cell envelope] <=> 1-phosphatidyl-1D-myo-inositol 4,5-bisphosphate (1-16:0, 2-18:1) [cytoplasm]
   Note: Modeling reaction required for intercellular transport, gene unknown

1321. 1-phosphatidyl-1D-myo-inositol 4,5-bisphosphate (1-16:0, 2-18:1) transport, nucleus-cytoplasm (r_3636)
   1-phosphatidyl-1D-myo-inositol 4,5-bisphosphate (1-16:0, 2-18:1) [nucleus] <=> 1-phosphatidyl-1D-myo-inositol 4,5-bisphosphate (1-16:0, 2-18:1) [cytoplasm]
   Note: Modeling reaction required for intercellular transport, gene unknown

1322. 1-phosphatidyl-1D-myo-inositol 4,5-bisphosphate (1-16:1, 2-18:1) transport, cell envelope-cytoplasm (r_3621)
   1-phosphatidyl-1D-myo-inositol 4,5-bisphosphate (1-16:1, 2-18:1) [cell envelope] <=> 1-phosphatidyl-1D-myo-inositol 4,5-bisphosphate (1-16:1, 2-18:1) [cytoplasm]
   Note: Modeling reaction required for intercellular transport, gene unknown

1323. 1-phosphatidyl-1D-myo-inositol 4,5-bisphosphate (1-16:1, 2-18:1) transport, nucleus-cytoplasm (r_3637)
   1-phosphatidyl-1D-myo-inositol 4,5-bisphosphate (1-16:1, 2-18:1) [nucleus] <=> 1-phosphatidyl-1D-myo-inositol 4,5-bisphosphate (1-16:1, 2-18:1) [cytoplasm]
   Note: Modeling reaction required for intercellular transport, gene unknown

1324. 1-phosphatidyl-1D-myo-inositol 4,5-bisphosphate (1-18:0, 2-18:1) transport, cell envelope-cytoplasm (r_3622)
   1-phosphatidyl-1D-myo-inositol 4,5-bisphosphate (1-18:0, 2-18:1) [cell envelope] <=> 1-phosphatidyl-1D-myo-inositol 4,5-bisphosphate (1-18:0, 2-18:1) [cytoplasm]
   Note: Modeling reaction required for intercellular transport, gene unknown

1325. 1-phosphatidyl-1D-myo-inositol 4,5-bisphosphate (1-18:0, 2-18:1) transport, nucleus-cytoplasm (r_3638)
   1-phosphatidyl-1D-myo-inositol 4,5-bisphosphate (1-18:0, 2-18:1) [nucleus] <=> 1-phosphatidyl-1D-myo-inositol 4,5-bisphosphate (1-18:0, 2-18:1) [cytoplasm]
   Note: Modeling reaction required for intercellular transport, gene unknown

1326. 1-phosphatidyl-1D-myo-inositol 4,5-bisphosphate (1-18:1, 2-18:1) transport, cell envelope-cytoplasm (r_3623)
   1-phosphatidyl-1D-myo-inositol 4,5-bisphosphate (1-18:1, 2-18:1) [cell envelope] <=> 1-phosphatidyl-1D-myo-inositol 4,5-bisphosphate (1-18:1, 2-18:1) [cytoplasm]
   Note: Modeling reaction required for intercellular transport, gene unknown

1327. 1-phosphatidyl-1D-myo-inositol 4,5-bisphosphate (1-18:1, 2-18:1) transport, nucleus-cytoplasm (r_3639)
   1-phosphatidyl-1D-myo-inositol 4,5-bisphosphate (1-18:1, 2-18:1) [nucleus] <=> 1-phosphatidyl-1D-myo-inositol 4,5-bisphosphate (1-18:1, 2-18:1) [cytoplasm]
   Note: Modeling reaction required for intercellular transport, gene unknown

1328. 1-phosphatidyl-1D-myo-inositol 4-phosphate (1-16:0, 2-16:1) transport, cell envelope-cytoplasm (r_3624)
   1-phosphatidyl-1D-myo-inositol 4-phosphate (1-16:0, 2-16:1) [cell envelope] <=> 1-phosphatidyl-1D-myo-inositol 4-phosphate (1-16:0, 2-16:1) [cytoplasm]
   Note: Modeling reaction required for intercellular transport, gene unknown

1329. 1-phosphatidyl-1D-myo-inositol 4-phosphate (1-16:1, 2-16:1) transport, cell envelope-cytoplasm (r_3625)
   1-phosphatidyl-1D-myo-inositol 4-phosphate (1-16:1, 2-16:1) [cell envelope] <=> 1-phosphatidyl-1D-myo-inositol 4-phosphate (1-16:1, 2-16:1) [cytoplasm]
   Note: Modeling reaction required for intercellular transport, gene unknown

1330. 1-phosphatidyl-1D-myo-inositol 4-phosphate (1-18:0, 2-16:1) transport, cell envelope-cytoplasm (r_3626)
   1-phosphatidyl-1D-myo-inositol 4-phosphate (1-18:0, 2-16:1) [cell envelope] <=> 1-phosphatidyl-1D-myo-inositol 4-phosphate (1-18:0, 2-16:1) [cytoplasm]
   Note: Modeling reaction required for intercellular transport, gene unknown

1331. 1-phosphatidyl-1D-myo-inositol 4-phosphate (1-18:1, 2-16:1) transport, cell envelope-cytoplasm (r_3627)
   1-phosphatidyl-1D-myo-inositol 4-phosphate (1-18:1, 2-16:1) [cell envelope] <=> 1-phosphatidyl-1D-myo-inositol 4-phosphate (1-18:1, 2-16:1) [cytoplasm]
   Note: Modeling reaction required for intercellular transport, gene unknown

1332. 1-phosphatidyl-1D-myo-inositol 4-phosphate (1-16:0, 2-18:1) transport, cell envelope-cytoplasm (r_3628)
   1-phosphatidyl-1D-myo-inositol 4-phosphate (1-16:0, 2-18:1) [cell envelope] <=> 1-phosphatidyl-1D-myo-inositol 4-phosphate (1-16:0, 2-18:1) [cytoplasm]
   Note: Modeling reaction required for intercellular transport, gene unknown

1333. 1-phosphatidyl-1D-myo-inositol 4-phosphate (1-16:1, 2-18:1) transport, cell envelope-cytoplasm (r_3629)
   1-phosphatidyl-1D-myo-inositol 4-phosphate (1-16:1, 2-18:1) [cell envelope] <=> 1-phosphatidyl-1D-myo-inositol 4-phosphate (1-16:1, 2-18:1) [cytoplasm]
   Note: Modeling reaction required for intercellular transport, gene unknown

1334. 1-phosphatidyl-1D-myo-inositol 4-phosphate (1-18:0, 2-18:1) transport, cell envelope-cytoplasm (r_3630)
   1-phosphatidyl-1D-myo-inositol 4-phosphate (1-18:0, 2-18:1) [cell envelope] <=> 1-phosphatidyl-1D-myo-inositol 4-phosphate (1-18:0, 2-18:1) [cytoplasm]
   Note: Modeling reaction required for intercellular transport, gene unknown

1335. 1-phosphatidyl-1D-myo-inositol 4-phosphate (1-18:1, 2-18:1) transport, cell envelope-cytoplasm (r_3631)
   1-phosphatidyl-1D-myo-inositol 4-phosphate (1-18:1, 2-18:1) [cell envelope] <=> 1-phosphatidyl-1D-myo-inositol 4-phosphate (1-18:1, 2-18:1) [cytoplasm]
   Note: Modeling reaction required for intercellular transport, gene unknown

1336. diglyceride (1-16:0, 2-16:1) transport, nucleus-cytoplasm (r_3640)
   diglyceride (1-16:0, 2-16:1) [nucleus] <=> diglyceride (1-16:0, 2-16:1) [cytoplasm]
   Note: Modeling reaction required for intercellular transport, gene unknown

1337. diglyceride (1-16:0, 2-16:1) transport, cytoplasm-ER membrane (r_3554)
   diglyceride (1-16:0, 2-16:1) [cytoplasm] <=> diglyceride (1-16:0, 2-16:1) [endoplasmic reticulum membrane]
   Note: Modeling reaction required for intercellular transport, gene unknown

1338. diglyceride (1-16:0, 2-16:1) transport, cytoplasm-lipid particle (r_3588)
   diglyceride (1-16:0, 2-16:1) [cytoplasm] <=> diglyceride (1-16:0, 2-16:1) [lipid particle]
   Note: Modeling reaction required for intercellular transport, gene unknown

1339. diglyceride (1-16:0, 2-16:1) transport, mitochondrial membrane-cytoplasm (r_3672)
   diglyceride (1-16:0, 2-16:1) [mitochondrial membrane] <=> diglyceride (1-16:0, 2-16:1) [cytoplasm]
   Note: Modeling reaction required for intercellular transport, gene unknown

1340. diglyceride (1-16:1, 2-16:1) transport, nucleus-cytoplasm (r_3641)
   diglyceride (1-16:1, 2-16:1) [nucleus] <=> diglyceride (1-16:1, 2-16:1) [cytoplasm]
   Note: Modeling reaction required for intercellular transport, gene unknown

1341. diglyceride (1-16:1, 2-16:1) transport, cytoplasm-ER membrane (r_3555)
   diglyceride (1-16:1, 2-16:1) [cytoplasm] <=> diglyceride (1-16:1, 2-16:1) [endoplasmic reticulum membrane]
   Note: Modeling reaction required for intercellular transport, gene unknown

1342. diglyceride (1-16:1, 2-16:1) transport, cytoplasm-lipid particle (r_3589)
   diglyceride (1-16:1, 2-16:1) [cytoplasm] <=> diglyceride (1-16:1, 2-16:1) [lipid particle]
   Note: Modeling reaction required for intercellular transport, gene unknown

1343. diglyceride (1-16:1, 2-16:1) transport, mitochondrial membrane-cytoplasm (r_3673)
   diglyceride (1-16:1, 2-16:1) [mitochondrial membrane] <=> diglyceride (1-16:1, 2-16:1) [cytoplasm]
   Note: Modeling reaction required for intercellular transport, gene unknown

1344. diglyceride (1-18:0, 2-16:1) transport, nucleus-cytoplasm (r_3642)
   diglyceride (1-18:0, 2-16:1) [nucleus] <=> diglyceride (1-18:0, 2-16:1) [cytoplasm]
   Note: Modeling reaction required for intercellular transport, gene unknown

1345. diglyceride (1-18:0, 2-16:1) transport, cytoplasm-ER membrane (r_3556)
   diglyceride (1-18:0, 2-16:1) [cytoplasm] <=> diglyceride (1-18:0, 2-16:1) [endoplasmic reticulum membrane]
   Note: Modeling reaction required for intercellular transport, gene unknown

1346. diglyceride (1-18:0, 2-16:1) transport, cytoplasm-lipid particle (r_3590)
   diglyceride (1-18:0, 2-16:1) [cytoplasm] <=> diglyceride (1-18:0, 2-16:1) [lipid particle]
   Note: Modeling reaction required for intercellular transport, gene unknown

1347. diglyceride (1-18:0, 2-16:1) transport, mitochondrial membrane-cytoplasm (r_3674)
   diglyceride (1-18:0, 2-16:1) [mitochondrial membrane] <=> diglyceride (1-18:0, 2-16:1) [cytoplasm]
   Note: Modeling reaction required for intercellular transport, gene unknown

1348. diglyceride (1-18:1, 2-16:1) transport, nucleus-cytoplasm (r_3643)
   diglyceride (1-18:1, 2-16:1) [nucleus] <=> diglyceride (1-18:1, 2-16:1) [cytoplasm]
   Note: Modeling reaction required for intercellular transport, gene unknown

1349. diglyceride (1-18:1, 2-16:1) transport, cytoplasm-ER membrane (r_3557)
   diglyceride (1-18:1, 2-16:1) [cytoplasm] <=> diglyceride (1-18:1, 2-16:1) [endoplasmic reticulum membrane]
   Note: Modeling reaction required for intercellular transport, gene unknown

1350. diglyceride (1-18:1, 2-16:1) transport, cytoplasm-lipid particle (r_3591)
   diglyceride (1-18:1, 2-16:1) [cytoplasm] <=> diglyceride (1-18:1, 2-16:1) [lipid particle]
   Note: Modeling reaction required for intercellular transport, gene unknown

1351. diglyceride (1-18:1, 2-16:1) transport, mitochondrial membrane-cytoplasm (r_3675)
   diglyceride (1-18:1, 2-16:1) [mitochondrial membrane] <=> diglyceride (1-18:1, 2-16:1) [cytoplasm]
   Note: Modeling reaction required for intercellular transport, gene unknown

1352. diglyceride (1-16:0, 2-18:1) transport, nucleus-cytoplasm (r_3644)
   diglyceride (1-16:0, 2-18:1) [nucleus] <=> diglyceride (1-16:0, 2-18:1) [cytoplasm]
   Note: Modeling reaction required for intercellular transport, gene unknown

1353. diglyceride (1-16:0, 2-18:1) transport, cytoplasm-ER membrane (r_3558)
   diglyceride (1-16:0, 2-18:1) [cytoplasm] <=> diglyceride (1-16:0, 2-18:1) [endoplasmic reticulum membrane]
   Note: Modeling reaction required for intercellular transport, gene unknown

1354. diglyceride (1-16:0, 2-18:1) transport, cytoplasm-lipid particle (r_3592)
   diglyceride (1-16:0, 2-18:1) [cytoplasm] <=> diglyceride (1-16:0, 2-18:1) [lipid particle]
   Note: Modeling reaction required for intercellular transport, gene unknown

1355. diglyceride (1-16:0, 2-18:1) transport, mitochondrial membrane-cytoplasm (r_3676)
   diglyceride (1-16:0, 2-18:1) [mitochondrial membrane] <=> diglyceride (1-16:0, 2-18:1) [cytoplasm]
   Note: Modeling reaction required for intercellular transport, gene unknown

1356. diglyceride (1-16:1, 2-18:1) transport, nucleus-cytoplasm (r_3645)
   diglyceride (1-16:1, 2-18:1) [nucleus] <=> diglyceride (1-16:1, 2-18:1) [cytoplasm]
   Note: Modeling reaction required for intercellular transport, gene unknown

1357. diglyceride (1-16:1, 2-18:1) transport, cytoplasm-ER membrane (r_3559)
   diglyceride (1-16:1, 2-18:1) [cytoplasm] <=> diglyceride (1-16:1, 2-18:1) [endoplasmic reticulum membrane]
   Note: Modeling reaction required for intercellular transport, gene unknown

1358. diglyceride (1-16:1, 2-18:1) transport, cytoplasm-lipid particle (r_3593)
   diglyceride (1-16:1, 2-18:1) [cytoplasm] <=> diglyceride (1-16:1, 2-18:1) [lipid particle]
   Note: Modeling reaction required for intercellular transport, gene unknown

1359. diglyceride (1-16:1, 2-18:1) transport, mitochondrial membrane-cytoplasm (r_3677)
   diglyceride (1-16:1, 2-18:1) [mitochondrial membrane] <=> diglyceride (1-16:1, 2-18:1) [cytoplasm]
   Note: Modeling reaction required for intercellular transport, gene unknown

1360. diglyceride (1-18:0, 2-18:1) transport, nucleus-cytoplasm (r_3646)
   diglyceride (1-18:0, 2-18:1) [nucleus] <=> diglyceride (1-18:0, 2-18:1) [cytoplasm]
   Note: Modeling reaction required for intercellular transport, gene unknown

1361. diglyceride (1-18:0, 2-18:1) transport, cytoplasm-ER membrane (r_3560)
   diglyceride (1-18:0, 2-18:1) [cytoplasm] <=> diglyceride (1-18:0, 2-18:1) [endoplasmic reticulum membrane]
   Note: Modeling reaction required for intercellular transport, gene unknown

1362. diglyceride (1-18:0, 2-18:1) transport, cytoplasm-lipid particle (r_3594)
   diglyceride (1-18:0, 2-18:1) [cytoplasm] <=> diglyceride (1-18:0, 2-18:1) [lipid particle]
   Note: Modeling reaction required for intercellular transport, gene unknown

1363. diglyceride (1-18:1, 2-18:1) transport, nucleus-cytoplasm (r_3647)
   diglyceride (1-18:1, 2-18:1) [nucleus] <=> diglyceride (1-18:1, 2-18:1) [cytoplasm]
   Note: Modeling reaction required for intercellular transport, gene unknown

1364. diglyceride (1-18:1, 2-18:1) transport, cytoplasm-ER membrane (r_3561)
   diglyceride (1-18:1, 2-18:1) [cytoplasm] <=> diglyceride (1-18:1, 2-18:1) [endoplasmic reticulum membrane]
   Note: Modeling reaction required for intercellular transport, gene unknown

1365. diglyceride (1-18:1, 2-18:1) transport, cytoplasm-lipid particle (r_3595)
   diglyceride (1-18:1, 2-18:1) [cytoplasm] <=> diglyceride (1-18:1, 2-18:1) [lipid particle]
   Note: Modeling reaction required for intercellular transport, gene unknown

1366. H2O transport, cytoplasm-vacuolar membrane (r_3648)
   H2O [cytoplasm] <=> H2O [vacuolar membrane]
   Note: Modeling reaction required for intercellular transport, gene unknown

1367. phosphate transport, cytoplasm-vacuolar membrane (r_3649)
   phosphate [cytoplasm] <=> phosphate [vacuolar membrane]
   Note: Modeling reaction required for intercellular transport, gene unknown

1368. H+ transport, cytoplasm-vacuolar membrane (r_3650)
   H+ [cytoplasm] <=> H+ [vacuolar membrane]
   Note: Modeling reaction required for intercellular transport, gene unknown

1369. ATP transport, cytoplasm-vacuolar membrane (r_3651)
   ATP [cytoplasm] <=> ATP [vacuolar membrane]
   Note: Modeling reaction required for intercellular transport, gene unknown

1370. ADP transport, cytoplasm-vacuolar membrane (r_3652)
   ADP [cytoplasm] <=> ADP [vacuolar membrane]
   Note: Modeling reaction required for intercellular transport, gene unknown

1371. carbon dioxide transport, cytoplasm-vacuolar membrane (r_3653)
   CO2 [cytoplasm] <=> CO2 [vacuolar membrane]
   Note: Modeling reaction required for intercellular transport, gene unknown

1372. 1-phosphatidyl-1D-myo-inositol 3,5-bisphosphate (1-16:0, 2-16:1) transport, vacuolar membrane-cytoplasm (r_3654)
   1-phosphatidyl-1D-myo-inositol 3,5-bisphosphate (1-16:0, 2-16:1) [vacuolar membrane] <=> 1-phosphatidyl-1D-myo-inositol 3,5-bisphosphate (1-16:0, 2-16:1) [cytoplasm]
   Note: Modeling reaction required for intercellular transport, gene unknown

1373. 1-phosphatidyl-1D-myo-inositol 3,5-bisphosphate (1-16:1, 2-16:1) transport, vacuolar membrane-cytoplasm (r_3655)
   1-phosphatidyl-1D-myo-inositol 3,5-bisphosphate (1-16:1, 2-16:1) [vacuolar membrane] <=> 1-phosphatidyl-1D-myo-inositol 3,5-bisphosphate (1-16:1, 2-16:1) [cytoplasm]
   Note: Modeling reaction required for intercellular transport, gene unknown

1374. 1-phosphatidyl-1D-myo-inositol 3,5-bisphosphate (1-18:0, 2-16:1) transport, vacuolar membrane-cytoplasm (r_3656)
   1-phosphatidyl-1D-myo-inositol 3,5-bisphosphate (1-18:0, 2-16:1) [vacuolar membrane] <=> 1-phosphatidyl-1D-myo-inositol 3,5-bisphosphate (1-18:0, 2-16:1) [cytoplasm]
   Note: Modeling reaction required for intercellular transport, gene unknown

1375. 1-phosphatidyl-1D-myo-inositol 3,5-bisphosphate (1-18:1, 2-16:1) transport, vacuolar membrane-cytoplasm (r_3657)
   1-phosphatidyl-1D-myo-inositol 3,5-bisphosphate (1-18:1, 2-16:1) [vacuolar membrane] <=> 1-phosphatidyl-1D-myo-inositol 3,5-bisphosphate (1-18:1, 2-16:1) [cytoplasm]
   Note: Modeling reaction required for intercellular transport, gene unknown

1376. 1-phosphatidyl-1D-myo-inositol 3,5-bisphosphate (1-16:0, 2-18:1) transport, vacuolar membrane-cytoplasm (r_3658)
   1-phosphatidyl-1D-myo-inositol 3,5-bisphosphate (1-16:0, 2-18:1) [vacuolar membrane] <=> 1-phosphatidyl-1D-myo-inositol 3,5-bisphosphate (1-16:0, 2-18:1) [cytoplasm]
   Note: Modeling reaction required for intercellular transport, gene unknown

1377. 1-phosphatidyl-1D-myo-inositol 3,5-bisphosphate (1-16:1, 2-18:1) transport, vacuolar membrane-cytoplasm (r_3659)
   1-phosphatidyl-1D-myo-inositol 3,5-bisphosphate (1-16:1, 2-18:1) [vacuolar membrane] <=> 1-phosphatidyl-1D-myo-inositol 3,5-bisphosphate (1-16:1, 2-18:1) [cytoplasm]
   Note: Modeling reaction required for intercellular transport, gene unknown

1378. 1-phosphatidyl-1D-myo-inositol 3,5-bisphosphate (1-18:0, 2-18:1) transport, vacuolar membrane-cytoplasm (r_3660)
   1-phosphatidyl-1D-myo-inositol 3,5-bisphosphate (1-18:0, 2-18:1) [vacuolar membrane] <=> 1-phosphatidyl-1D-myo-inositol 3,5-bisphosphate (1-18:0, 2-18:1) [cytoplasm]
   Note: Modeling reaction required for intercellular transport, gene unknown

1379. 1-phosphatidyl-1D-myo-inositol 3,5-bisphosphate (1-18:1, 2-18:1) transport, vacuolar membrane-cytoplasm (r_3661)
   1-phosphatidyl-1D-myo-inositol 3,5-bisphosphate (1-18:1, 2-18:1) [vacuolar membrane] <=> 1-phosphatidyl-1D-myo-inositol 3,5-bisphosphate (1-18:1, 2-18:1) [cytoplasm]
   Note: Modeling reaction required for intercellular transport, gene unknown

1380. H2O transport, cytoplasm-Golgi membrane (r_3662)
   H2O [cytoplasm] <=> H2O [Golgi membrane]
   Note: Modeling reaction required for intercellular transport, gene unknown

1381. phosphate transport, cytoplasm-Golgi membrane (r_3663)
   phosphate [cytoplasm] <=> phosphate [Golgi membrane]
   Note: Modeling reaction required for intercellular transport, gene unknown

1382. H+ transport, cytoplasm-Golgi membrane (r_3664)
   H+ [cytoplasm] <=> H+ [Golgi membrane]
   Note: Modeling reaction required for intercellular transport, gene unknown

1383. carbon dioxide transport, cytoplasm-Golgi membrane (r_3665)
   CO2 [cytoplasm] <=> CO2 [Golgi membrane]
   Note: Modeling reaction required for intercellular transport, gene unknown

1384. ATP transport, cytoplasm-Golgi membrane (r_3666)
   ATP [cytoplasm] <=> ATP [Golgi membrane]
   Note: Modeling reaction required for intercellular transport, gene unknown

1385. ADP transport, cytoplasm-Golgi membrane (r_3667)
   ADP [cytoplasm] <=> ADP [Golgi membrane]
   Note: Modeling reaction required for intercellular transport, gene unknown

1386. H2O transport, cytoplasm-mitochondrial membrane (r_3668)
   H2O [cytoplasm] <=> H2O [mitochondrial membrane]
   Note: Modeling reaction required for intercellular transport, gene unknown

1387. carbon dioxide transport, cytoplasm-mitochondrial membrane (r_3669)
   CO2 [cytoplasm] <=> CO2 [mitochondrial membrane]
   Note: Modeling reaction required for intercellular transport, gene unknown

1388. palmitoleoyl-CoA transport, cytoplasm-mitochondrial membrane (r_3670)
   palmitoleoyl-CoA(4-) [cytoplasm] <=> palmitoleoyl-CoA(4-) [mitochondrial membrane]
   Note: Modeling reaction required for intercellular transport, gene unknown

1389. oleoyl-CoA transport, cytoplasm-mitochondrial membrane (r_3671)
   oleoyl-CoA [cytoplasm] <=> oleoyl-CoA [mitochondrial membrane]
   Note: Modeling reaction required for intercellular transport, gene unknown

1390. coenzyme A transport, mitochondrial membrane-cytoplasm (r_3680)
   CoA [mitochondrial membrane] <=> CoA [cytoplasm]
   Note: Modeling reaction required for intercellular transport, gene unknown

1391. TAG (1-16:0, 2-16:1, 3-16:0) transport, ER membrane-lipid particle (r_3685)
   triglyceride (1-16:0, 2-16:1, 3-16:0) [endoplasmic reticulum membrane] <=> triglyceride (1-16:0, 2-16:1, 3-16:0) [lipid particle]
   Note: Modeling reaction required for intercellular transport, gene unknown

1392. TAG (1-16:0, 2-16:1, 3-16:1) transport, ER membrane-lipid particle (r_3686)
   triglyceride (1-16:0, 2-16:1, 3-16:1) [endoplasmic reticulum membrane] <=> triglyceride (1-16:0, 2-16:1, 3-16:1) [lipid particle]
   Note: Modeling reaction required for intercellular transport, gene unknown

1393. TAG (1-16:0, 2-16:1, 3-18:0) transport, ER membrane-lipid particle (r_3687)
   triglyceride (1-16:0, 2-16:1, 3-18:0) [endoplasmic reticulum membrane] <=> triglyceride (1-16:0, 2-16:1, 3-18:0) [lipid particle]
   Note: Modeling reaction required for intercellular transport, gene unknown

1394. TAG (1-16:0, 2-16:1, 3-18:1) transport, ER membrane-lipid particle (r_3688)
   triglyceride (1-16:0, 2-16:1, 3-18:1) [endoplasmic reticulum membrane] <=> triglyceride (1-16:0, 2-16:1, 3-18:1) [lipid particle]
   Note: Modeling reaction required for intercellular transport, gene unknown

1395. TAG (1-16:1, 2-16:1, 3-16:0) transport, ER membrane-lipid particle (r_3689)
   triglyceride (1-16:1, 2-16:1, 3-16:0) [endoplasmic reticulum membrane] <=> triglyceride (1-16:1, 2-16:1, 3-16:0) [lipid particle]
   Note: Modeling reaction required for intercellular transport, gene unknown

1396. TAG (1-16:1, 2-16:1, 3-16:1) transport, ER membrane-lipid particle (r_3690)
   triglyceride (1-16:1, 2-16:1, 3-16:1) [endoplasmic reticulum membrane] <=> triglyceride (1-16:1, 2-16:1, 3-16:1) [lipid particle]
   Note: Modeling reaction required for intercellular transport, gene unknown

1397. TAG (1-16:1, 2-16:1, 3-18:0) transport, ER membrane-lipid particle (r_3691)
   triglyceride (1-16:1, 2-16:1, 3-18:0) [endoplasmic reticulum membrane] <=> triglyceride (1-16:1, 2-16:1, 3-18:0) [lipid particle]
   Note: Modeling reaction required for intercellular transport, gene unknown

1398. TAG (1-16:1, 2-16:1, 3-18:1) transport, ER membrane-lipid particle (r_3692)
   triglyceride (1-16:1, 2-16:1, 3-18:1) [endoplasmic reticulum membrane] <=> triglyceride (1-16:1, 2-16:1, 3-18:1) [lipid particle]
   Note: Modeling reaction required for intercellular transport, gene unknown

1399. TAG (1-18:0, 2-16:1, 3-16:0) transport, ER membrane-lipid particle (r_3693)
   triglyceride (1-18:0, 2-16:1, 3-16:0) [endoplasmic reticulum membrane] <=> triglyceride (1-18:0, 2-16:1, 3-16:0) [lipid particle]
   Note: Modeling reaction required for intercellular transport, gene unknown

1400. TAG (1-18:0, 2-16:1, 3-16:1) transport, ER membrane-lipid particle (r_3694)
   triglyceride (1-18:0, 2-16:1, 3-16:1) [endoplasmic reticulum membrane] <=> triglyceride (1-18:0, 2-16:1, 3-16:1) [lipid particle]
   Note: Modeling reaction required for intercellular transport, gene unknown

1401. TAG (1-18:0, 2-16:1, 3-18:0) transport, ER membrane-lipid particle (r_3695)
   triglyceride (1-18:0, 2-16:1, 3-18:0) [endoplasmic reticulum membrane] <=> triglyceride (1-18:0, 2-16:1, 3-18:0) [lipid particle]
   Note: Modeling reaction required for intercellular transport, gene unknown

1402. TAG (1-18:0, 2-16:1, 3-18:1) transport, ER membrane-lipid particle (r_3696)
   triglyceride (1-18:0, 2-16:1, 3-18:1) [endoplasmic reticulum membrane] <=> triglyceride (1-18:0, 2-16:1, 3-18:1) [lipid particle]
   Note: Modeling reaction required for intercellular transport, gene unknown

1403. TAG (1-18:1, 2-16:1, 3-16:0) transport, ER membrane-lipid particle (r_3697)
   triglyceride (1-18:1, 2-16:1, 3-16:0) [endoplasmic reticulum membrane] <=> triglyceride (1-18:1, 2-16:1, 3-16:0) [lipid particle]
   Note: Modeling reaction required for intercellular transport, gene unknown

1404. TAG (1-18:1, 2-16:1, 3-16:1) transport, ER membrane-lipid particle (r_3698)
   triglyceride (1-18:1, 2-16:1, 3-16:1) [endoplasmic reticulum membrane] <=> triglyceride (1-18:1, 2-16:1, 3-16:1) [lipid particle]
   Note: Modeling reaction required for intercellular transport, gene unknown

1405. TAG (1-18:1, 2-16:1, 3-18:0) transport, ER membrane-lipid particle (r_3699)
   triglyceride (1-18:1, 2-16:1, 3-18:0) [endoplasmic reticulum membrane] <=> triglyceride (1-18:1, 2-16:1, 3-18:0) [lipid particle]
   Note: Modeling reaction required for intercellular transport, gene unknown

1406. TAG (1-18:1, 2-16:1, 3-18:1) transport, ER membrane-lipid particle (r_3700)
   triglyceride (1-18:1, 2-16:1, 3-18:1) [endoplasmic reticulum membrane] <=> triglyceride (1-18:1, 2-16:1, 3-18:1) [lipid particle]
   Note: Modeling reaction required for intercellular transport, gene unknown

1407. TAG (1-16:0, 2-18:1, 3-16:0) transport, ER membrane-lipid particle (r_3701)
   triglyceride (1-16:0, 2-18:1, 3-16:0) [endoplasmic reticulum membrane] <=> triglyceride (1-16:0, 2-18:1, 3-16:0) [lipid particle]
   Note: Modeling reaction required for intercellular transport, gene unknown

1408. TAG (1-16:0, 2-18:1, 3-16:1) transport, ER membrane-lipid particle (r_3702)
   triglyceride (1-16:0, 2-18:1, 3-16:1) [endoplasmic reticulum membrane] <=> triglyceride (1-16:0, 2-18:1, 3-16:1) [lipid particle]
   Note: Modeling reaction required for intercellular transport, gene unknown